Cytoskeleton organisation > nuclear dynamics > nuclear shape determination > lamin-like protein (CRWN)
Asparagus officinalis, MapMan bin assignment (PLAZA 5.0)

Identifier: 20.4.3.1
Parent bin: Cytoskeleton organisation > nuclear dynamics > nuclear shape determination

Genes assigned to this bin (3):
- evm.TU.AsparagusV1_01.2822.V1.1
- evm.TU.AsparagusV1_03.760.V1.1
- evm.TU.AsparagusV1_05.2597.V1.1
